DTTP biosynthesis in Bradyrhizobium betae

Class: Pyrimidine metabolism. Proteins placed by automatic annotation (unreviewed entries).

Member: thymidylate synthase (EC 2.1.1.45). Genes: thyA (B5V03_21900, A0A4Q1V0J3)
  dUMP + (6R)-5,10-methylene-5,6,7,8-tetrahydrofolate = 7,8-dihydrofolate + dTMP [RHEA:12104]
